Carbohydrate-active enzymes of one genome, by CAZy family (locus or protein name [GenBank protein]).
Glycoside Hydrolases (GH) in 50 proteins; GlycosylTransferases (GT) in 17 proteins; Carbohydrate Esterases (CE) in 1 proteins; Carbohydrate-Binding Modules (CBM) in 4 proteins

GH1 (12): GYM68_02035 [QYN58111.1]; GYM68_09255 (AscB) [QYN59411.1]; GYM68_04080 [QYN58465.1]; GYM68_07220 [QYN59035.1]; GYM68_00090 [QYN57757.1]; GYM68_06715 [QYN58949.1]; GYM68_08230 [QYN59227.1]; GYM68_05725 [QYN58766.1]; GYM68_01365 [QYN57992.1]; GYM68_04060 [QYN59590.1]; GYM68_02765 [QYN58219.1]; GYM68_04105 [QYN58470.1]
GH2 (1): GYM68_04040 [QYN58458.1]
GH3 (2): GYM68_07725 [QYN59132.1]; GYM68_04015 [QYN58453.1]
GH4 (1): GYM68_09225 [QYN59405.1]
GH13 (3): GYM68_09340 [QYN59428.1]; GYM68_09295 [QYN59419.1]; GYM68_00445 (TreC) [QYN57824.1]
GH25 (2): GYM68_06735 (fragment) [QYN58951.1]; GYM68_03155 [QYN58294.1]
GH28 (1): GYM68_03225 [QYN58307.1]
GH29 (2): GYM68_09420 [QYN59443.1]; GYM68_08220 [QYN59225.1]
GH31 (1): GYM68_01370 (YicI) [QYN57993.1]
GH31+CBM32 (2): GYM68_02115 [QYN58126.1]; GYM68_09105 [QYN59387.1]
GH32 (5): GYM68_02825 [QYN58231.1]; GYM68_03995 [QYN58450.1]; GYM68_07960 [QYN59177.1]; GYM68_00785 [QYN57881.1]; GYM68_00775 [QYN57879.1]
GH38 (2): GYM68_07280 [QYN59047.1]; GYM68_07285 [QYN59048.1]
GH39 (3): GYM68_04050 [QYN58460.1]; GYM68_04090 [QYN58467.1]; GYM68_04070 [QYN58463.1]
GH65 (1): GYM68_09330 [QYN59426.1]
GH73 (2): GYM68_03035 [QYN58271.1]; GYM68_08780 [QYN59328.1]
GH78 (2): GYM68_04010 [QYN59589.1]; GYM68_01975 [QYN58099.1]
GH106 (1): GYM68_08700 (fragment) [QYN59312.1]
GH170 (4): GYM68_09410 [QYN59441.1]; GYM68_08200 [QYN59221.1]; GYM68_08195 [QYN59220.1]; GYM68_01495 [QYN58016.1]
GH172 (2): GYM68_09520 [QYN59462.1]; GYM68_01645 [QYN58043.1]
GT2 (3): GYM68_00930 [QYN57908.1]; GYM68_01685 [QYN58049.1]; GYM68_07310 [QYN59053.1]
GT4 (4): GYM68_02565 [QYN58181.1]; GYM68_02560 [QYN58180.1]; GYM68_03755 [QYN58409.1]; GYM68_02270 [QYN58153.1]
GT8 (3): GYM68_00655 [QYN57858.1]; GYM68_00650 [QYN57857.1]; GYM68_05365 [QYN58701.1]
GT26 (1): GYM68_02265 [QYN58152.1]
GT28 (1): GYM68_04410 (MurG) [QYN58517.1]
GT32 (1): GYM68_03000 [QYN58265.1]
GT51 (2): GYM68_04960 [QYN58623.1]; GYM68_06535 [QYN58919.1]
GT119 (2): GYM68_04550 [QYN58544.1]; GYM68_04230 [QYN58492.1]
CE9 (1): GYM68_09100 (NagA) [QYN59386.1]
CBM34+GH13 (1): GYM68_09335 [QYN59427.1]
CBM50 (1): GYM68_04740 [QYN58581.1]

The entry described above is Lactobacillus panisapium ESL0409.